# O-Antigen nucleotide sugar biosynthesis - Campylobacter vicugnae
KEGG pathway camz00541
Organism: Campylobacter vicugnae (Prokaryotes > Bacteria > Campylobacterota > Campylobacter)
Genes are placed on KEGG's reference pathway by orthology. The organism may not use every step.
Class: Metabolism > Glycan biosynthesis and metabolism

## ADP-LDmanHep biosynthesis, sedoheptulose-7P => ADP-LDmanHep (module M00064, complete in this genome)
1) Sedoheptulose 7-phosphate <=> D-glycero-beta-D-manno-Heptose 7-phosphate (R05645, EC 5.3.1.28). Catalysed by D-sedoheptulose 7-phosphate isomerase: CVIC12175_0185, gmhA (CVIC12175_0218).
2) D-glycero-beta-D-manno-Heptose 7-phosphate => D-glycero-beta-D-manno-Heptose 1,7-bisphosphate. ATP + D-glycero-beta-D-manno-Heptose 7-phosphate <=> ADP + D-glycero-beta-D-manno-Heptose 1,7-bisphosphate (R05646, EC 2.7.1.167). Catalysed by D-beta-D-heptose 7-phosphate kinase / D-beta-D-heptose 1-phosphate adenosyltransferase: waaE (CVIC12175_0217).
3) D-glycero-beta-D-manno-Heptose 1,7-bisphosphate => D-glycero-beta-D-manno-Heptose 1-phosphate. D-glycero-beta-D-manno-Heptose 1,7-bisphosphate + H2O <=> D-glycero-beta-D-manno-Heptose 1-phosphate + Orthophosphate (R05647, EC 3.1.3.82). Catalysed by D-glycero-D-manno-heptose 1,7-bisphosphate phosphatase: gmhB (CVIC12175_0215).
4) D-glycero-beta-D-manno-Heptose 1-phosphate => ADP-D-glycero-beta-D-manno-heptose. ATP + D-glycero-beta-D-manno-Heptose 1-phosphate <=> Diphosphate + ADP-D-glycero-beta-D-manno-heptose (R05644, EC 2.7.7.70). Catalysed by D-beta-D-heptose 7-phosphate kinase / D-beta-D-heptose 1-phosphate adenosyltransferase: waaE.
5) ADP-D-glycero-beta-D-manno-heptose <=> ADP-L-glycero-beta-D-manno-heptose (R05176, EC 5.1.3.20). Catalysed by ADP-L-glycero-D-manno-heptose 6-epimerase: waaD (CVIC12175_0216).

## CMP-KDO biosynthesis, ribulose-5P => CMP-KDO (module M00063, complete in this genome)
1) D-Ribulose 5-phosphate <=> D-Arabinose 5-phosphate. D-Arabinose 5-phosphate <=> D-Ribulose 5-phosphate (R01530, EC 5.3.1.13). Catalysed by arabinose-5-phosphate isomerase: kpsF (CVIC12175_1643).
2) D-Arabinose 5-phosphate => 3-Deoxy-D-manno-octulosonate 8-phosphate. 3-Deoxy-D-manno-octulosonate 8-phosphate + Orthophosphate <=> Phosphoenolpyruvate + D-Arabinose 5-phosphate + H2O (R03254, EC 2.5.1.55). Catalysed by 2-dehydro-3-deoxyphosphooctonate aldolase (KDO 8-P synthase): kdsA (CVIC12175_1192).
3) 3-Deoxy-D-manno-octulosonate 8-phosphate => 3-Deoxy-D-manno-octulosonate. 3-Deoxy-D-manno-octulosonate 8-phosphate + H2O <=> 3-Deoxy-D-manno-octulosonate + Orthophosphate (R03350, EC 3.1.3.45). Catalysed by 3-deoxy-D-manno-octulosonate 8-phosphate phosphatase (KDO 8-P phosphatase): kdsC (CVIC12175_1011).
4) 3-Deoxy-D-manno-octulosonate => CMP-3-deoxy-D-manno-octulosonate. CTP + 3-Deoxy-D-manno-octulosonate <=> Diphosphate + CMP-3-deoxy-D-manno-octulosonate (R03351, EC 2.7.7.38). Catalysed by 3-deoxy-manno-octulosonate cytidylyltransferase (CMP-KDO synthetase): kdsB (CVIC12175_0738).

## GDP-DDmanHep biosynthesis, sedoheptulose-7P => GDP-DDmanHep (module M01028, complete in this genome)
1) Sedoheptulose 7-phosphate <=> D-glycero-alpha-D-manno-Heptose 7-phosphate (R09769, EC 5.3.1.28). Catalysed by D-sedoheptulose 7-phosphate isomerase: CVIC12175_0185, gmhA.
2) D-glycero-alpha-D-manno-Heptose 7-phosphate => D-glycero-alpha-D-manno-Heptose 1,7-bisphosphate. D-glycero-alpha-D-manno-Heptose 7-phosphate + ATP <=> D-glycero-alpha-D-manno-Heptose 1,7-bisphosphate + ADP (R09770, EC 2.7.1.168). Catalysed by D-glycero-alpha-D-manno-heptose-7-phosphate kinase: CVIC12175_0184.
3) D-glycero-alpha-D-manno-Heptose 1,7-bisphosphate => D-glycero-alpha-D-manno-Heptose 1-phosphate. D-glycero-alpha-D-manno-Heptose 1,7-bisphosphate + H2O <=> D-glycero-alpha-D-manno-Heptose 1-phosphate + Orthophosphate (R09771, EC 3.1.3.83). Catalysed by D-glycero-D-manno-heptose 1,7-bisphosphate phosphatase: gmhB.
4) D-glycero-alpha-D-manno-Heptose 1-phosphate => GDP-D-glycero-alpha-D-manno-heptose. D-glycero-alpha-D-manno-Heptose 1-phosphate + GTP <=> GDP-D-glycero-alpha-D-manno-heptose + Diphosphate (R09772, EC 2.7.7.71). Catalysed by D-glycero-alpha-D-manno-heptose 1-phosphate guanylyltransferase: CVIC12175_0186.

## UDP-BacNAc4NAc biosynthesis, UDP-GlcNAc => UDP-BacNAc4NAc (module M01010, complete in this genome)
1) UDP-N-acetyl-alpha-D-glucosamine => UDP-2-acetamido-4-dehydro-2,6-dideoxyglucose. UDP-N-acetyl-alpha-D-glucosamine <=> UDP-2-acetamido-4-dehydro-2,6-dideoxyglucose + H2O (R10266, EC 4.2.1.135). Catalysed by UDP-N-acetylglucosamine 4,6-dehydratase: pglF (CVIC12175_0407).
2) UDP-2-acetamido-4-dehydro-2,6-dideoxyglucose => UDP-2-acetamido-4-amino-2,4,6-trideoxy-alpha-D-glucose. UDP-2-acetamido-4-amino-2,4,6-trideoxy-alpha-D-glucose + 2-Oxoglutarate <=> UDP-2-acetamido-4-dehydro-2,6-dideoxyglucose + L-Glutamate (R04529, EC 2.6.1.34). Catalysed by UDP-N-acetylbacillosamine transaminase: pglE (CVIC12175_0406).
3) UDP-2-acetamido-4-amino-2,4,6-trideoxy-alpha-D-glucose => UDP-N,N'-diacetylbacillosamine. UDP-2-acetamido-4-amino-2,4,6-trideoxy-alpha-D-glucose + Acetyl-CoA <=> UDP-N,N'-diacetylbacillosamine + CoA (R10099, EC 2.3.1.203). Catalysed by UDP-N-acetylbacillosamine N-acetyltransferase: pglD (CVIC12175_1319).

## GDP-D-Rha biosynthesis, GDP-Man => GDP-D-Rha (module M01018, complete in this genome)
1) GDP-mannose => GDP-4-dehydro-6-deoxy-D-mannose. GDP-mannose <=> GDP-4-dehydro-6-deoxy-D-mannose + H2O (R00888, EC 4.2.1.47). Catalysed by GDPmannose 4,6-dehydratase: CVIC12175_0181.
2) GDP-4-dehydro-6-deoxy-D-mannose => GDP-6-deoxy-D-mannose. GDP-6-deoxy-D-mannose + NAD+ <=> GDP-4-dehydro-6-deoxy-D-mannose + NADH + H+ (R03397, EC 1.1.1.281). Catalysed by GDP-4-dehydro-6-deoxy-D-mannose reductase: CVIC12175_0180. Alternatively: GDP-6-deoxy-D-mannose + NADP+ <=> GDP-4-dehydro-6-deoxy-D-mannose + NADPH + H+ (R03399, EC 1.1.1.281). Catalysed by GDP-4-dehydro-6-deoxy-D-mannose reductase: CVIC12175_0180.

## CMP-Pse5Ac7Ac biosynthesis, UDP-GlcNAc => CMP-Pse5Ac7Ac (module M01007, partly present)
1) UDP-N-acetyl-alpha-D-glucosamine => UDP-2-acetamido-2,6-dideoxy-beta-L-arabino-hexos-4-ulose. UDP-N-acetyl-alpha-D-glucosamine <=> UDP-2-acetamido-2,6-dideoxy-beta-L-arabino-hexos-4-ulose + H2O (R09697, EC 4.2.1.115). Catalysed by UDP-N-acetylglucosamine 4,6-dehydratase: pseB (CVIC12175_1417).
2) UDP-2-acetamido-2,6-dideoxy-beta-L-arabino-hexos-4-ulose => UDP-4-amino-4,6-dideoxy-N-acetyl-beta-L-altrosamine. UDP-4-amino-4,6-dideoxy-N-acetyl-beta-L-altrosamine + 2-Oxoglutarate <=> UDP-2-acetamido-2,6-dideoxy-beta-L-arabino-hexos-4-ulose + L-Glutamate (R09825, EC 2.6.1.92). Catalysed by UDP-4-amino-4,6-dideoxy-L-N-acetyl-beta-L-altrosamine transaminase: pseC (CVIC12175_0290).
3) UDP-4-amino-4,6-dideoxy-N-acetyl-beta-L-altrosamine => UDP-2,4-bis(acetamido)-2,4,6-trideoxy-beta-L-altropyranose. UDP-4-amino-4,6-dideoxy-N-acetyl-beta-L-altrosamine + Acetyl-CoA <=> UDP-2,4-bis(acetamido)-2,4,6-trideoxy-beta-L-altropyranose + CoA (R09842, EC 2.3.1.202). Catalysed by UDP-4-amino-4,6-dideoxy-N-acetyl-beta-L-altrosamine N-acetyltransferase: pseH (CVIC12175_0229).
4) UDP-2,4-bis(acetamido)-2,4,6-trideoxy-beta-L-altropyranose => 2,4-Bis(acetamido)-2,4,6-trideoxy-beta-L-altropyranose. Reaction R09834. No gene is listed for this step.
5) 2,4-Bis(acetamido)-2,4,6-trideoxy-beta-L-altropyranose => Pseudaminic acid. 2,4-Bis(acetamido)-2,4,6-trideoxy-beta-L-altropyranose + Phosphoenolpyruvate + H2O <=> Pseudaminic acid + Orthophosphate (R09841, EC 2.5.1.97). Catalysed by pseudaminic acid synthase: pseI (CVIC12175_0323).
6) Pseudaminic acid => CMP-pseudaminic acid. Pseudaminic acid + CTP <=> CMP-pseudaminic acid + Diphosphate (R09843, EC 2.7.7.81). Catalysed by pseudaminic acid cytidylyltransferase: pseF (CVIC12175_0330).

## CMP-Leg5Ac7Ac biosynthesis, UDP-BacNAc4NAc => CMP-Leg5Ac7Ac (module M01011, partly present)
1) UDP-N,N'-diacetylbacillosamine => 2,4-Diacetamido-2,4,6-trideoxy-D-mannopyranose. Reaction R10187. No gene is listed for this step.
2) 2,4-Diacetamido-2,4,6-trideoxy-D-mannopyranose => N,N'-Diacetyllegionaminate. 2,4-Diacetamido-2,4,6-trideoxy-D-mannopyranose + Phosphoenolpyruvate + H2O <=> N,N'-Diacetyllegionaminate + Orthophosphate (R10304, EC 2.5.1.101). Catalysed by N,N'-diacetyllegionaminate synthase: legI (CVIC12175_0322).
3) N,N'-Diacetyllegionaminate => CMP-N,N'-diacetyllegionaminate. CTP + N,N'-Diacetyllegionaminate <=> CMP-N,N'-diacetyllegionaminate + Diphosphate (R10182, EC 2.7.7.82). Catalysed by CMP-N,N'-diacetyllegionaminic acid synthase: legF (CVIC12175_0318).

## Further reactions
  dTDP-4-oxo-6-deoxy-D-glucose <=> dTDP-4-dehydro-beta-L-rhamnose (R06514, EC 5.1.3.13). Catalysed by dTDP-4-dehydrorhamnose 3,5-epimerase: CVIC12175_0170, CVIC12175_0173.
  GDP-4-dehydro-6-deoxy-D-mannose => GDP-4-dehydro-3,6-dideoxy-alpha-D-mannose. GDP-4-dehydro-6-deoxy-D-mannose + L-Glutamate <=> GDP-4-dehydro-3,6-dideoxy-alpha-D-mannose + 2-Oxoglutarate + Ammonia (R11409, EC 4.2.1.168). Catalysed by GDP-4-dehydro-6-deoxy-alpha-D-mannose 3-dehydratase: CVIC12175_0169.
  GDP-4-dehydro-6-deoxy-D-mannose => GDP-L-fucose. GDP-L-fucose + NADP+ <=> GDP-4-dehydro-6-deoxy-D-mannose + NADPH + H+ (R05692, EC 1.1.1.271). Catalysed by GDP-L-fucose synthase: CVIC12175_0171, CVIC12175_0172, CVIC12175_0174, CVIC12175_0175.
  D-Mannose 1-phosphate <=> GDP-mannose. GTP + D-Mannose 1-phosphate <=> Diphosphate + GDP-mannose (R00885, EC 2.7.7.13). Catalysed by mannose-1-phosphate guanylyltransferase: CVIC12175_0182.
  D-Glucose 1-phosphate <=> UDP-glucose. UTP + D-Glucose 1-phosphate <=> Diphosphate + UDP-glucose (R00289, EC 2.7.7.9). Catalysed by UTP--glucose-1-phosphate uridylyltransferase: galU (CVIC12175_0589).
  N-Acetyl-alpha-D-glucosamine 1-phosphate => UDP-N-acetyl-alpha-D-glucosamine. UTP + N-Acetyl-alpha-D-glucosamine 1-phosphate <=> Diphosphate + UDP-N-acetyl-alpha-D-glucosamine (R00416, EC 2.7.7.23). Catalysed by bifunctional UDP-N-acetylglucosamine pyrophosphorylase / glucosamine-1-phosphate N-acetyltransferase: glmU (CVIC12175_0913).

## Modules complete in this genome
  CMP-KDO biosynthesis, ribulose-5P => CMP-KDO (M00063)
  ADP-LDmanHep biosynthesis, sedoheptulose-7P => ADP-LDmanHep (M00064)
  GDP-L-Fuc biosynthesis, GDP-Man => GDP-L-Fuc (M01016)
  GDP-DDmanHep biosynthesis, sedoheptulose-7P => GDP-DDmanHep (M01028)
  UDP-BacNAc4NAc biosynthesis, UDP-GlcNAc => UDP-BacNAc4NAc (M01010)
  GDP-D-Rha biosynthesis, GDP-Man => GDP-D-Rha (M01018)
